Organism: Otariodibacter oris. Proteins placed by automatic annotation (unreviewed entries).

Sub-pathway: 2-oxobutanoate from L-threonine
Step 1 of 1: threonine ammonia-lyase (EC 4.3.1.19). Genes: ilvA (DES31_1943, A0A420XEF5)
  L-threonine = 2-oxobutanoate + NH4(+) [RHEA:22108]

Sub-pathway: L-isoleucine from 2-oxobutanoate
Step 1 of 4: acetolactate synthase (EC 2.2.1.6). Genes: DES31_0924 (A0A420XHC0), DES31_0290 (A0A420XHZ3), DES31_0289 (A0A420XIA7)
  2 pyruvate + H(+) = (2S)-2-acetolactate + CO2 [RHEA:25249]
Step 2 of 4: ketol-acid reductoisomerase (NADP(+)) (EC 1.1.1.86); ketol-acid reductoisomerase [NAD(P)(+)] (EC 1.1.1.383). Genes: ilvC (DES31_1539, A0A420XFD8)
  (2R)-2,3-dihydroxy-3-methylbutanoate + NADP(+) = (2S)-2-acetolactate + NADPH + H(+) [RHEA:22068]
  (2R,3R)-2,3-dihydroxy-3-methylpentanoate + NADP(+) = (S)-2-ethyl-2-hydroxy-3-oxobutanoate + NADPH + H(+) [RHEA:13493]
Step 3 of 4: dihydroxy-acid dehydratase (EC 4.2.1.9). Genes: ilvD (DES31_0921, A0A420XGX1)
  (2R,3R)-2,3-dihydroxy-3-methylpentanoate = (S)-3-methyl-2-oxopentanoate + H2O [RHEA:27694]
  (2R)-2,3-dihydroxy-3-methylbutanoate = 3-methyl-2-oxobutanoate + H2O [RHEA:24809]
Step 4 of 4: branched-chain-amino-acid transaminase (EC 2.6.1.42). Genes: DES31_0223 (A0A420XHR9)
  L-leucine + 2-oxoglutarate = 4-methyl-2-oxopentanoate + L-glutamate [RHEA:18321]
  L-valine + 2-oxoglutarate = 3-methyl-2-oxobutanoate + L-glutamate [RHEA:24813]
  L-isoleucine + 2-oxoglutarate = (S)-3-methyl-2-oxopentanoate + L-glutamate [RHEA:24801]

Pathway: L-isoleucine biosynthesis (amino-acid biosynthesis) in Otariodibacter oris.
